Tricarboxylic acid cycle in Ligilactobacillus agilis DSM 20509

Class: Carbohydrate metabolism. Proteins placed by automatic annotation (unreviewed entries).

Sub-pathway: isocitrate from oxaloacetate
Step 1 of 2: citrate synthase (unknown stereospecificity) (EC 2.3.3.16); citrate (Si)-synthase (EC 2.3.3.1). Genes: FC14_GL000701 (A0A0R2AHT8)
  oxaloacetate + acetyl-CoA + H2O = citrate + CoA + H(+) [RHEA:16845]
Step 2 of 2: aconitate hydratase (EC 4.2.1.3). Genes: FC14_GL000702 (A0A0R2ARI1)
  citrate = D-threo-isocitrate [RHEA:10336]
